Organism: Arabidopsis lyrata
Source: AlyrataCyc enzyme list, placed on PMN pathways by enzyme name (computationally predicted pathway/genome database)

Reaction steps:
1. 2-oxoglutarate + a [2-oxoglutarate dehydrogenase E2 protein] N6-lipoyl-L-lysine + H+ => a [2-oxoglutarate dehydrogenase E2 protein] N6-S-succinyldihydrolipoyl-L-lysine + CO2 (EC 1.2.4.2)
   enzyme: 2-oxoglutarate decarboxylase, encoded by AL6G17480, AL5G36560, AL8G43470
   follows step 3
2. coenzyme A + a [2-oxoglutarate dehydrogenase E2 protein] N6-S-succinyldihydrolipoyl-L-lysine => succinyl-CoA + a [2-oxoglutarate dehydrogenase E2 protein] N6-dihydrolipoyl-L-lysine (EC 2.3.1.61)
   enzyme: dihydrolipoyltranssuccinylase, encoded by AL7G25940, AL8G30570
3. a [2-oxoglutarate dehydrogenase E2 protein] N6-dihydrolipoyl-L-lysine + NAD+ => a [2-oxoglutarate dehydrogenase E2 protein] N6-lipoyl-L-lysine + NADH + H+ (EC 1.8.1.4)
   no enzyme is linked to this step in the database

Genes (5): AL6G17480, AL5G36560, AL8G43470, AL7G25940, AL8G30570

Pathway name: 2-oxoglutarate decarboxylation to succinyl-CoA

Identifier: PWY-5084
Synonyms: 2-oxoglutarate dehydrogenase complex; 2-ketoglutarate dehydrogenase complex; 2-oxoglutarate dehydrogenase system; 2-ketoglutarate dehydrogenase system; α-ketoglutarate dehydrogenase system
Pathway class: Respiration
Evidence in the reference record: experimental

Summary (from the reference record of this pathway):
General Information: 2-oxo acid dehydrogenase complexes convert 2-oxo acids to the corresponding acyl-CoA derivatives and produce NADH and CO2 in an irreversible reaction. Five members of this family are known at present, including the pyruvate decarboxylase complex (PDHC, see pyruvate decarboxylation to acetyl CoA), the α-ketoglutarate dehydrogenase complex (OGDHC; this pathway) and the glycine decarboxylase complex (GDHC; see photorespiration). They all function at strategic points in (usually aerobic) catabolic pathways and are subject to stringent control [PMID 9655933]. With the exception of GDHC, the 2-oxo acid dehydrogenase complexes share a common structure. They consist of three main components, namely a 2-oxo acid dehydrogenase (E1), a dihydrolipoamide acyltransferase (E2), and dihydrolipoamide dehydrogenase (E3). In mitochondria, the E1 component is a heterodimer composed of two subunits. E1, which contains a thiamin diphosphate cofactor, catalyzes the binding of the 2-oxo acid to the lipoyl group of E2, which then transfers an acyl group (the nature of the acyl group depends on the particular enzyme) to coenzyme A, forming an acyl-CoA, while reducing the lipoyl group to dihydrolipoyl. E3 then transfers the protons to NAD+, forming NADH and restoring the dihydrolipoyllysine group back to lipoyllysine. The pathway illustrated here presents the reactions catalyzed by the α-ketoglutarate dehydrogenase complex, a key enzyme of the TCA cycle II (plants and fungi). These reactions are summarized by the general reaction 2-oxoglutarate + coenzyme A + NAD+ → succinyl-CoA + CO2 + NADH.
